Nucleotides and nucleic acids in Cellulosilyticum ruminicola JCM 14822
Subsystem of EMBL GEMs Cellulosilyticum ruminicola JCM 14822, a genome-scale metabolic model of Cellulosilyticum ruminicola JCM 14822. It holds 5 reactions and 2 genes.
The model file names no subsystems; reactions are grouped by the subsystem or pathway that their identifiers have in BiGG, VMH, KEGG or MetaCyc, so a group may be only a fragment of its pathway.

- H2O + 3'-AMP → Adenosine + Phosphate in the cytosol. 3  nucleotidase  3  AMP (EC 3.1.3.6), encoded by WP_054743906.1.
- H2O + 3'-UMP → Phosphate + Uridine in the cytosol. 3  nucleotidase  3  UMP (EC 3.1.3.6), encoded by WP_054743906.1.
- H2O + 3'-cmp → Cytidine + Phosphate in the cytosol. 3  nucleotidase  3  cMP (EC 3.1.3.6), encoded by WP_054743906.1.
- H2O + 3'-GMP → Guanosine + Phosphate in the cytosol. 3  nucleotidase  guanosine 3  phosphate (EC 3.1.3.6), encoded by WP_054743906.1.
- ATP + Deoxyinosine → ADP + DIMP in the cytosol. Deoxyinosine kinase, encoded by WP_054743127.1.

Genes: WP_054743906.1, WP_054743127.1